Vitamin B6 metabolism - Pantoea allii
KEGG pathway palt00750
Organism: Pantoea allii (Prokaryotes > Bacteria > Enterobacteria > Pantoea)
Projected from a reference pathway through KEGG orthologs, so not all of it need apply to this organism.
Only part of this genome's gene assignments is listed here.
Class: Metabolism > Metabolism of cofactors and vitamins

Pyridoxal phosphate biosynthesis, erythrose-4P => pyridoxal-P (module M00124, partly present):
1) D-Erythrose 4-phosphate <=> 4-Phospho-D-erythronate. D-Erythrose 4-phosphate + NAD+ + H2O <=> 4-Phospho-D-erythronate + NADH + H+ (R01825, EC 1.2.1.72). Catalysed by D-erythrose 4-phosphate dehydrogenase: epd (ACRPH8_04465).
2) 4-Phospho-D-erythronate <=> 2-Oxo-3-hydroxy-4-phosphobutanoate. Reaction R04210.
3) 2-Oxo-3-hydroxy-4-phosphobutanoate <=> O-Phospho-4-hydroxy-L-threonine. O-Phospho-4-hydroxy-L-threonine + 2-Oxoglutarate <=> 2-Oxo-3-hydroxy-4-phosphobutanoate + L-Glutamate (R05085, EC 2.6.1.52). Catalysed by phosphoserine aminotransferase: serC (ACRPH8_14970).
4) O-Phospho-4-hydroxy-L-threonine => 2-Amino-3-oxo-4-phosphonooxybutyrate. O-Phospho-4-hydroxy-L-threonine + NAD+ <=> 2-Amino-3-oxo-4-phosphonooxybutyrate + NADH + H+ (R05681, EC 1.1.1.262). Catalysed by 4-hydroxythreonine-4-phosphate dehydrogenase: pdxA (ACRPH8_18550).
5) 2-Amino-3-oxo-4-phosphonooxybutyrate => 3-Amino-2-oxopropyl phosphate. 2-Amino-3-oxo-4-phosphonooxybutyrate <=> 3-Amino-2-oxopropyl phosphate + CO2 (R07406, EC 1.1.1.262). Catalysed by 4-hydroxythreonine-4-phosphate dehydrogenase: pdxA.
6) 3-Amino-2-oxopropyl phosphate => Pyridoxine phosphate. Reaction R05838.
7) Pyridoxine phosphate => Pyridoxal phosphate. Reaction R00278.
